Disease: X-linked spermatogenic failure 2
Species: Mus musculus
Database: Rat Genome Database disease ontology annotations
Description: A spermatogenic failure that is characterized by meiotic arrest of spermatocytes and mixed testicular atrophy that has material basis in X-linked inheritance of mutation in the TEX11 gene on chromosome Xq13.
Identifier: DOID:0070185
Synonyms: male infertility from defect in meiosis; SPGFX2; TEX11-RELATED CONDITION
Parent terms: is a X-linked recessive disease; is a spermatogenic failure; is a azoospermia
Evidence codes: ISO sequence orthology

Genes annotated directly (1):
- Tex11 (testis expressed gene 11): ISO from OMIM; ISO from ClinVar PMID:25741868
